A KEGG organism pathway
Organism: Rhodococcus globerulus (Prokaryotes > Bacteria > Actinomycetota > Rhodococcus)
Genes are placed on KEGG's reference pathway by orthology. The organism may not use every step.

Reaction sequence 1:
1. Acetyl-CoA + Oxaloacetate <=> Citrate. Citrate + CoA <=> Acetyl-CoA + H2O + Oxaloacetate (R00351, EC 2.3.3.1, 2.3.3.5). Catalysed by citrate synthase: KYT97_30010, KYT97_30030, KYT97_30540.
2. Citrate <=> Isocitrate. Citrate <=> cis-Aconitate + H2O (R01325, EC 4.2.1.3). Catalysed by aconitate hydratase: acnA (KYT97_03575). Then: Isocitrate <=> cis-Aconitate + H2O (R01900, EC 4.2.1.3). Catalysed by aconitate hydratase: acnA. Alternatively: Citrate <=> Isocitrate (R01324, EC 4.2.1.3). Catalysed by aconitate hydratase: acnA.
3. Isocitrate => 2-Oxoglutarate. Isocitrate + NADP+ <=> Oxalosuccinate + NADPH + H+ (R01899, EC 1.1.1.42). Catalysed by isocitrate dehydrogenase: KYT97_08665. Then: Oxalosuccinate <=> 2-Oxoglutarate + CO2 (R00268, EC 1.1.1.42). Catalysed by isocitrate dehydrogenase: KYT97_08665. Alternatively: Isocitrate + NADP+ <=> 2-Oxoglutarate + CO2 + NADPH + H+ (R00267, EC 1.1.1.42). Catalysed by isocitrate dehydrogenase: KYT97_08665.
4. 2-Oxoglutarate + Enzyme N6-(lipoyl)lysine => [Dihydrolipoyllysine-residue succinyltransferase] S-succinyldihydrolipoyllysine. 2-Oxoglutarate + Thiamin diphosphate <=> 3-Carboxy-1-hydroxypropyl-ThPP + CO2 (R00621, EC 1.2.4.2). Catalysed by multifunctional 2-oxoglutarate metabolism enzyme: KYT97_27780. Then: 3-Carboxy-1-hydroxypropyl-ThPP + Enzyme N6-(lipoyl)lysine <=> [Dihydrolipoyllysine-residue succinyltransferase] S-succinyldihydrolipoyllysine + Thiamin diphosphate (R03316, EC 1.2.4.2). Catalysed by multifunctional 2-oxoglutarate metabolism enzyme: KYT97_27780. Alternatively: 2-Oxoglutarate + Enzyme N6-(lipoyl)lysine <=> [Dihydrolipoyllysine-residue succinyltransferase] S-succinyldihydrolipoyllysine + CO2 (R01700, EC 1.2.4.2). Catalysed by multifunctional 2-oxoglutarate metabolism enzyme: KYT97_27780.
5. [Dihydrolipoyllysine-residue succinyltransferase] S-succinyldihydrolipoyllysine <=> Succinyl-CoA + Enzyme N6-(dihydrolipoyl)lysine. Succinyl-CoA + Enzyme N6-(dihydrolipoyl)lysine <=> CoA + [Dihydrolipoyllysine-residue succinyltransferase] S-succinyldihydrolipoyllysine (R02570, EC 2.3.1.61). Catalysed by multifunctional 2-oxoglutarate metabolism enzyme: KYT97_27780.
6. Enzyme N6-(dihydrolipoyl)lysine <=> Enzyme N6-(lipoyl)lysine. Enzyme N6-(dihydrolipoyl)lysine + NAD+ <=> Enzyme N6-(lipoyl)lysine + NADH + H+ (R07618, EC 1.8.1.4). Catalysed by dihydrolipoyl dehydrogenase: lpdA (KYT97_10890).
7. Succinyl-CoA <=> Succinate. ATP + Succinate + CoA <=> ADP + Orthophosphate + Succinyl-CoA (R00405, EC 6.2.1.5). Catalysed by succinyl-CoA synthetase alpha subunit: sucD (KYT97_29345); succinyl-CoA synthetase beta subunit: sucC (KYT97_29350). Alternatively: Succinyl-CoA + Acetate <=> Acetyl-CoA + Succinate (R10343, EC 2.8.3.18). Catalysed by succinyl-CoA:acetate CoA-transferase: KYT97_17800.
8. Succinate <=> Fumarate. Quinone + Succinate <=> Hydroquinone + Fumarate (R02164, EC 1.3.5.1). Catalysed by succinate dehydrogenase flavoprotein subunit: sdhA (KYT97_08590), KYT97_16515, KYT97_17585; succinate dehydrogenase iron-sulfur subunit: KYT97_08595, KYT97_16510, KYT97_17590; succinate dehydrogenase cytochrome b subunit: sdhC (KYT97_08580), KYT97_17580; succinate dehydrogenase membrane anchor subunit: KYT97_08585.
9. Fumarate <=> (S)-Malate. (S)-Malate <=> Fumarate + H2O (R01082, EC 4.2.1.2). Catalysed by fumarate hydratase, class I: KYT97_28195; fumarate hydratase, class II: KYT97_28350.
10. (S)-Malate => Oxaloacetate. (S)-Malate + NAD+ <=> Oxaloacetate + NADH + H+ (R00342, EC 1.1.1.37). Catalysed by malate dehydrogenase: KYT97_02470. Alternatively: (S)-Malate + Quinone <=> Oxaloacetate + Hydroquinone (R00361, EC 1.1.5.4). Catalysed by malate dehydrogenase (quinone): mqo (KYT97_00605).

Reaction sequence 2:
1. Pyruvate + Thiamin diphosphate => 2-(alpha-Hydroxyethyl)thiamine diphosphate. Pyruvate + Thiamin diphosphate <=> 2-(alpha-Hydroxyethyl)thiamine diphosphate + CO2 (R00014, EC 1.2.4.1). Catalysed by pyruvate dehydrogenase E1 component: aceE (KYT97_25470).
2. 2-(alpha-Hydroxyethyl)thiamine diphosphate + Enzyme N6-(lipoyl)lysine <=> [Dihydrolipoyllysine-residue acetyltransferase] S-acetyldihydrolipoyllysine + Thiamin diphosphate (R03270, EC 1.2.4.1). Catalysed by pyruvate dehydrogenase E1 component: aceE.
3. [Dihydrolipoyllysine-residue acetyltransferase] S-acetyldihydrolipoyllysine <=> Acetyl-CoA + Enzyme N6-(dihydrolipoyl)lysine. Acetyl-CoA + Enzyme N6-(dihydrolipoyl)lysine <=> CoA + [Dihydrolipoyllysine-residue acetyltransferase] S-acetyldihydrolipoyllysine (R02569, EC 2.3.1.12). Catalysed by pyruvate dehydrogenase E2 component (dihydrolipoyllysine-residue acetyltransferase): sucB (KYT97_06775), KYT97_23575.
- Alternative to steps 1-3: Pyruvate => Acetyl-CoA. Pyruvate + CoA + NAD+ <=> Acetyl-CoA + CO2 + NADH + H+ (R00209, EC 1.2.1.104). Catalysed by pyruvate dehydrogenase E1 component: aceE; dihydrolipoyl dehydrogenase: lpdA; pyruvate dehydrogenase E2 component (dihydrolipoyllysine-residue acetyltransferase): sucB, KYT97_23575.
4. Enzyme N6-(dihydrolipoyl)lysine <=> Enzyme N6-(lipoyl)lysine. Reaction R07618 (lpdA), as in step 6 of reaction sequence 1.

Further reactions:
- Oxaloacetate => Phosphoenolpyruvate. GTP + Oxaloacetate <=> GDP + Phosphoenolpyruvate + CO2 (R00431, EC 4.1.1.32). Catalysed by phosphoenolpyruvate carboxykinase (GTP): KYT97_13500.
- Oxaloacetate => Phosphoenolpyruvate. ITP + Oxaloacetate <=> IDP + Phosphoenolpyruvate + CO2 (R00726, EC 4.1.1.32). Catalysed by phosphoenolpyruvate carboxykinase (GTP): KYT97_13500.
- Pyruvate => Oxaloacetate. ATP + Pyruvate + HCO3- <=> ADP + Orthophosphate + Oxaloacetate (R00344, EC 6.4.1.1). Catalysed by pyruvate carboxylase: KYT97_00075, KYT97_30535.

This pathway is Citrate cycle (TCA cycle) - Rhodococcus globerulus.
KEGG pathway rgo00020
Class: Metabolism > Carbohydrate metabolism

Modules complete in this genome:
- Citrate cycle, first carbon oxidation, oxaloacetate => 2-oxoglutarate (M00010)
- Citrate cycle, second carbon oxidation, 2-oxoglutarate => oxaloacetate (M00011)
- Gluconeogenesis, oxaloacetate => fructose-6P (M00003)
- Citrate cycle (TCA cycle, Krebs cycle) (M00009)
- Pyruvate oxidation, pyruvate => acetyl-CoA (M00307)
- Methylcitrate cycle (M00982)
